IMP biosynthesis via de novo pathway in Candidatus Ornithobacterium hominis

Class: Purine metabolism. Proteins placed by automatic annotation (unreviewed entries).

Sub-pathway: IMP from 5-formamido-1-(5-phospho-D-ribosyl)imidazole-4-carboxamide
Step 1 of 1: IMP cyclohydrolase (EC 3.5.4.10); phosphoribosylaminoimidazolecarboxamide formyltransferase (EC 2.1.2.3). Genes: purH (SAMEA104719789_00253, A0A383TV98)
  IMP + H2O = 5-formamido-1-(5-phospho-D-ribosyl)imidazole-4-carboxamide [RHEA:18445]
  (6R)-10-formyltetrahydrofolate + 5-amino-1-(5-phospho-beta-D-ribosyl)imidazole-4-carboxamide = 5-formamido-1-(5-phospho-D-ribosyl)imidazole-4-carboxamide + (6S)-5,6,7,8-tetrahydrofolate [RHEA:22192]

Sub-pathway: N(1)-(5-phospho-D-ribosyl)glycinamide from 5-phospho-alpha-D-ribose 1-diphosphate
Step 2 of 2: phosphoribosylamine--glycine ligase (EC 6.3.4.13). Genes: purD (SAMEA104719789_00254, A0A383TVG7)
  5-phospho-beta-D-ribosylamine + glycine + ATP = N(1)-(5-phospho-beta-D-ribosyl)glycinamide + ADP + phosphate + H(+) [RHEA:17453]

Sub-pathway: N(2)-formyl-N(1)-(5-phospho-D-ribosyl)glycinamide from N(1)-(5-phospho-D-ribosyl)glycinamide (10-formyl THF route)
Step 1 of 1: phosphoribosylglycinamide formyltransferase 1 (EC 2.1.2.2). Genes: purN (SAMEA104719789_00443, A0A383TWH7)
  N(1)-(5-phospho-beta-D-ribosyl)glycinamide + (6R)-10-formyltetrahydrofolate = N(2)-formyl-N(1)-(5-phospho-beta-D-ribosyl)glycinamide + (6S)-5,6,7,8-tetrahydrofolate + H(+) [RHEA:15053]

Sub-pathway: 5-amino-1-(5-phospho-D-ribosyl)imidazole from N(2)-formyl-N(1)-(5-phospho-D-ribosyl)glycinamide
Step 2 of 2: phosphoribosylformylglycinamidine cyclo-ligase (EC 6.3.3.1). Genes: purM (SAMEA104719789_00294, A0A383TVK7)
  2-formamido-N(1)-(5-O-phospho-beta-D-ribosyl)acetamidine + ATP = 5-amino-1-(5-phospho-beta-D-ribosyl)imidazole + ADP + phosphate + H(+) [RHEA:23032]

Sub-pathway: 5-amino-1-(5-phospho-D-ribosyl)imidazole-4-carboxylate from 5-amino-1-(5-phospho-D-ribosyl)imidazole (N5-CAIR route)
Step 1 of 2: 5-(carboxyamino)imidazole ribonucleotide synthase (EC 6.3.4.18). Genes: purK (SAMEA104719789_00739, A0A383TYM7)
  5-amino-1-(5-phospho-beta-D-ribosyl)imidazole + hydrogencarbonate + ATP = 5-carboxyamino-1-(5-phospho-D-ribosyl)imidazole + ADP + phosphate + 2 H(+) [RHEA:19317]
Step 2 of 2: 5-(carboxyamino)imidazole ribonucleotide mutase (EC 5.4.99.18). Genes: purE (SAMEA104719789_00738, A0A383TYJ3)
  5-carboxyamino-1-(5-phospho-D-ribosyl)imidazole + H(+) = 5-amino-1-(5-phospho-D-ribosyl)imidazole-4-carboxylate [RHEA:13193]

Sub-pathway: 5-amino-1-(5-phospho-D-ribosyl)imidazole-4-carboxamide from 5-amino-1-(5-phospho-D-ribosyl)imidazole-4-carboxylate
Step 1 of 2: phosphoribosylaminoimidazolesuccinocarboxamide synthase (EC 6.3.2.6). Genes: purC (SAMEA104719789_00295, A0A383TVE4)
  5-amino-1-(5-phospho-D-ribosyl)imidazole-4-carboxylate + L-aspartate + ATP = (2S)-2-[5-amino-1-(5-phospho-beta-D-ribosyl)imidazole-4-carboxamido]succinate + ADP + phosphate + 2 H(+) [RHEA:22628]
Step 2 of 2: adenylosuccinate lyase (EC 4.3.2.2). Genes: purB (SAMEA104719789_00436, A0A383TW00)
  N(6)-(1,2-dicarboxyethyl)-AMP = fumarate + AMP [RHEA:16853]
  (2S)-2-[5-amino-1-(5-phospho-beta-D-ribosyl)imidazole-4-carboxamido]succinate = 5-amino-1-(5-phospho-beta-D-ribosyl)imidazole-4-carboxamide + fumarate [RHEA:23920]
